3 > 1 > 4 > 2
Solanum tuberosum, MapMan bin assignment (Mercator4 v7, UniTato)

Identifier: 3.1.4.2
Parent bin: Carbohydrate metabolism > sucrose metabolism > degradation

Genes assigned to this bin (6):
Soltu.DM.02G020800 Soltu.DM.03G019120 Soltu.DM.07G013360 Soltu.DM.07G013370 Soltu.DM.09G031820 Soltu.DM.12G026390
